A KEGG organism pathway
Organism: Thiomicrospira microaerophila (Prokaryotes > Bacteria > other Gammaproteobacteria > Thiomicrospira)
Genes are placed on KEGG's reference pathway by orthology. The organism may not use every step.

Reaction sequence 1 (genes listed for only part of it)
1) Acetyl-CoA => Pyruvate. Reaction R01196 or R10866. No gene is listed for this step.
2) Pyruvate => Phosphoenolpyruvate. ATP + Pyruvate + H2O <=> AMP + Phosphoenolpyruvate + Orthophosphate (R00199, EC 2.7.9.2). Catalysed by pyruvate, water dikinase: ppsA (JX580_01935).
3) Phosphoenolpyruvate => Oxaloacetate. Orthophosphate + Oxaloacetate <=> H2O + Phosphoenolpyruvate + CO2 (R00345, EC 4.1.1.31). Catalysed by phosphoenolpyruvate carboxylase: ppc (JX580_08720).
4) Oxaloacetate => (S)-Malate. Reaction R00342. No gene is listed for this step.
5) (S)-Malate <=> Fumarate. (S)-Malate <=> Fumarate + H2O (R01082, EC 4.2.1.2). Catalysed by fumarate hydratase, class II: JX580_04820.
6) Fumarate <=> Succinate. Quinone + Succinate <=> Hydroquinone + Fumarate (R02164, EC 1.3.5.1). Catalysed by succinate dehydrogenase flavoprotein subunit: sdhA (JX580_06855); succinate dehydrogenase iron-sulfur subunit: JX580_06860; succinate dehydrogenase cytochrome b subunit: sdhC (JX580_06845); succinate dehydrogenase membrane anchor subunit: sdhD (JX580_06850).
7) Succinate => Succinyl-CoA. ATP + Succinate + CoA <=> ADP + Orthophosphate + Succinyl-CoA (R00405, EC 6.2.1.5). Catalysed by succinyl-CoA synthetase alpha subunit: sucD (JX580_06780); succinyl-CoA synthetase beta subunit: sucC (JX580_06785).
8) Succinyl-CoA => 2-Oxoglutarate. Reaction R01197. No gene is listed for this step.
9) 2-Oxoglutarate => Isocitrate. Isocitrate + NADP+ <=> 2-Oxoglutarate + CO2 + NADPH + H+ (R00267, EC 1.1.1.42). Catalysed by isocitrate dehydrogenase: JX580_10640.
10) Isocitrate => cis-Aconitate. Isocitrate <=> cis-Aconitate + H2O (R01900, EC 4.2.1.3). Catalysed by aconitate hydratase 2 / 2-methylisocitrate dehydratase: acnB (JX580_06890).
11) cis-Aconitate => Citrate. Citrate <=> cis-Aconitate + H2O (R01325, EC 4.2.1.3). Catalysed by aconitate hydratase 2 / 2-methylisocitrate dehydratase: acnB.
12) Citrate => (3S)-Citryl-CoA. Reaction R01322. No gene is listed for this step.
13) (3S)-Citryl-CoA => Oxaloacetate + Acetyl-CoA. Reaction R00354. No gene is listed for this step.

Further reactions
* Acetyl-CoA => Malonyl-CoA. ATP + Acetyl-CoA + HCO3- <=> ADP + Orthophosphate + Malonyl-CoA (R00742, EC 6.4.1.2). Catalysed by acetyl-CoA carboxylase, biotin carboxylase subunit: accC (JX580_05495); acetyl-CoA carboxylase carboxyl transferase subunit alpha: JX580_05855; acetyl-CoA carboxylase carboxyl transferase subunit beta: JX580_02840; acetyl-CoA carboxylase biotin carboxyl carrier protein: JX580_05490.
* 10-Formyltetrahydrofolate => 5,10-Methenyltetrahydrofolate. 5,10-Methenyltetrahydrofolate + H2O <=> 10-Formyltetrahydrofolate + H+ (R01655, EC 3.5.4.9). Catalysed by methylenetetrahydrofolate dehydrogenase (NADP+) / methenyltetrahydrofolate cyclohydrolase: folD (JX580_05610).
* 5,10-Methenyltetrahydrofolate => 5,10-Methylenetetrahydrofolate. 5,10-Methylenetetrahydrofolate + NADP+ <=> 5,10-Methenyltetrahydrofolate + NADPH (R01220, EC 1.5.1.5). Catalysed by methylenetetrahydrofolate dehydrogenase (NADP+) / methenyltetrahydrofolate cyclohydrolase: folD.
* 5,10-Methylenetetrahydrofolate => 5-Methyltetrahydrofolate. 5-Methyltetrahydrofolate + NAD+ <=> 5,10-Methylenetetrahydrofolate + NADH + H+ (R07168, EC 1.5.1.54). Catalysed by methylenetetrahydrofolate reductase (NADH): metF (JX580_01790).
* Acetate => Acetyl-CoA. ATP + Acetate + CoA <=> AMP + Diphosphate + Acetyl-CoA (R00235, EC 6.2.1.1). Catalysed by acetyl-CoA synthetase: acs (JX580_03960).

Name of this pathway: Carbon fixation pathways in prokaryotes - Thiomicrospira microaerophila
KEGG pathway tmh00720
Class: Metabolism > Energy metabolism
